Lysine biosynthesis - Eggerthella sp. YY7918
KEGG pathway eyy00300
Organism: Eggerthella sp. YY7918 (Prokaryotes > Bacteria > Actinomycetota > Eggerthella)
Genes are placed on KEGG's reference pathway by orthology. The organism may not use every step.
Class: Metabolism > Amino acid metabolism

Lysine biosynthesis, DAP aminotransferase pathway, aspartate => lysine (module M00527, complete in this genome):
1. L-Aspartate => 4-Phospho-L-aspartate. ATP + L-Aspartate <=> ADP + 4-Phospho-L-aspartate (R00480, EC 2.7.2.4). Catalysed by aspartate kinase: LysC (EGYY_05620).
2. 4-Phospho-L-aspartate => L-Aspartate 4-semialdehyde. L-Aspartate 4-semialdehyde + Orthophosphate + NADP+ <=> 4-Phospho-L-aspartate + NADPH + H+ (R02291, EC 1.2.1.11). Catalysed by aspartate-semialdehyde dehydrogenase: Asd (EGYY_05630).
3. L-Aspartate 4-semialdehyde => (2S,4S)-4-Hydroxy-2,3,4,5-tetrahydrodipicolinate. L-Aspartate 4-semialdehyde + Pyruvate <=> (2S,4S)-4-Hydroxy-2,3,4,5-tetrahydrodipicolinate + H2O (R10147, EC 4.3.3.7). Catalysed by 4-hydroxy-tetrahydrodipicolinate synthase: EGYY_09970, DapA (EGYY_14210).
4. (2S,4S)-4-Hydroxy-2,3,4,5-tetrahydrodipicolinate => 2,3,4,5-Tetrahydrodipicolinate. 2,3,4,5-Tetrahydrodipicolinate + NAD+ + H2O <=> (2S,4S)-4-Hydroxy-2,3,4,5-tetrahydrodipicolinate + NADH + H+ (R04198, EC 1.17.1.8). Catalysed by 4-hydroxy-tetrahydrodipicolinate reductase: DapB (EGYY_14220). Alternatively: 2,3,4,5-Tetrahydrodipicolinate + NADP+ + H2O <=> (2S,4S)-4-Hydroxy-2,3,4,5-tetrahydrodipicolinate + NADPH + H+ (R04199, EC 1.17.1.8). Catalysed by 4-hydroxy-tetrahydrodipicolinate reductase: DapB.
5. 2,3,4,5-Tetrahydrodipicolinate <=> LL-2,6-Diaminoheptanedioate. LL-2,6-Diaminoheptanedioate + 2-Oxoglutarate <=> 2,3,4,5-Tetrahydrodipicolinate + L-Glutamate + H2O (R07613, EC 2.6.1.83). Catalysed by LL-diaminopimelate aminotransferase: AvtA (EGYY_20270).
6. LL-2,6-Diaminoheptanedioate <=> meso-2,6-Diaminoheptanedioate (R02735, EC 5.1.1.7). Catalysed by diaminopimelate epimerase: DapF (EGYY_20260).
7. meso-2,6-Diaminoheptanedioate => L-Lysine. meso-2,6-Diaminoheptanedioate <=> L-Lysine + CO2 (R00451, EC 4.1.1.20). Catalysed by diaminopimelate decarboxylase: EGYY_24160.

Lysine biosynthesis, succinyl-DAP pathway, aspartate => lysine (module M00016, partly present):
1. L-Aspartate => 4-Phospho-L-aspartate. Reaction R00480 (LysC), as in step 1 of module M00527.
2. 4-Phospho-L-aspartate => L-Aspartate 4-semialdehyde. Reaction R02291 (Asd), as in step 2 of module M00527.
3. L-Aspartate 4-semialdehyde => (2S,4S)-4-Hydroxy-2,3,4,5-tetrahydrodipicolinate. Reaction R10147 (EGYY_09970, DapA), as in step 3 of module M00527.
4. (2S,4S)-4-Hydroxy-2,3,4,5-tetrahydrodipicolinate => 2,3,4,5-Tetrahydrodipicolinate. Reaction R04198 (DapB), as in step 4 of module M00527. Alternatively: Reaction R04199 (DapB), as in step 4 of module M00527.
5. 2,3,4,5-Tetrahydrodipicolinate => N-Succinyl-2-L-amino-6-oxoheptanedioate. Reaction R04365. No gene is listed for this step.
6. N-Succinyl-2-L-amino-6-oxoheptanedioate <=> N-Succinyl-LL-2,6-diaminoheptanedioate. N-Succinyl-LL-2,6-diaminoheptanedioate + 2-Oxoglutarate <=> N-Succinyl-2-L-amino-6-oxoheptanedioate + L-Glutamate (R04475, EC 2.6.1.17). Catalysed by acetylornithine/N-succinyldiaminopimelate aminotransferase: ArgD (EGYY_08810).
7. N-Succinyl-LL-2,6-diaminoheptanedioate => LL-2,6-Diaminoheptanedioate. N-Succinyl-LL-2,6-diaminoheptanedioate + H2O <=> Succinate + LL-2,6-Diaminoheptanedioate (R02734, EC 3.5.1.18). Catalysed by succinyl-diaminopimelate desuccinylase: EGYY_01560.
8. LL-2,6-Diaminoheptanedioate <=> meso-2,6-Diaminoheptanedioate. Reaction R02735 (DapF), as in step 6 of module M00527.
9. meso-2,6-Diaminoheptanedioate => L-Lysine. Reaction R00451 (EGYY_24160), as in step 7 of module M00527.

Further reactions:
  2-Oxoadipate <=> L-2-Aminoadipate. L-2-Aminoadipate + 2-Oxoglutarate <=> 2-Oxoadipate + L-Glutamate (R01939, EC 2.6.1.39). Catalysed by 2-aminoadipate transaminase: ARO8 (EGYY_28180).
  L-2-Amino-6-oxoheptanedioate <=> meso-2,6-Diaminoheptanedioate. meso-2,6-Diaminoheptanedioate + NADP+ + H2O <=> L-2-Amino-6-oxoheptanedioate + Ammonia + NADPH + H+ (R02755, EC 1.4.1.16). Catalysed by diaminopimelate dehydrogenase: EGYY_05500.
  meso-2,6-Diaminoheptanedioate => UDP-N-acetylmuramoyl-L-alanyl-gamma-D-glutamyl-meso-2,6-diaminopimelate. ATP + UDP-N-acetylmuramoyl-L-alanyl-D-glutamate + meso-2,6-Diaminoheptanedioate <=> ADP + Orthophosphate + UDP-N-acetylmuramoyl-L-alanyl-gamma-D-glutamyl-meso-2,6-diaminopimelate (R02788, EC 6.3.2.13). Catalysed by UDP-N-acetylmuramoyl-L-alanyl-D-glutamate--2,6-diaminopimelate ligase: MurE (EGYY_09540).
  UDP-N-acetylmuramoyl-L-alanyl-gamma-D-glutamyl-meso-2,6-diaminopimelate => UDP-N-acetylmuramoyl-L-alanyl-D-glutamyl-6-carboxy-L-lysyl-D-alanyl-D-alanine. ATP + UDP-N-acetylmuramoyl-L-alanyl-gamma-D-glutamyl-meso-2,6-diaminopimelate + D-Alanyl-D-alanine <=> ADP + Orthophosphate + UDP-N-acetylmuramoyl-L-alanyl-D-glutamyl-6-carboxy-L-lysyl-D-alanyl-D-alanine (R04617, EC 6.3.2.10). Catalysed by UDP-N-acetylmuramoyl-tripeptide--D-alanyl-D-alanine ligase: EGYY_09550.
  L-Homoserine <=> L-Aspartate 4-semialdehyde. L-Homoserine + NAD+ <=> L-Aspartate 4-semialdehyde + NADH + H+ (R01773, EC 1.1.1.3). Catalysed by homoserine dehydrogenase: ThrA (EGYY_24150).
  L-Homoserine <=> L-Aspartate 4-semialdehyde. L-Homoserine + NADP+ <=> L-Aspartate 4-semialdehyde + NADPH + H+ (R01775, EC 1.1.1.3). Catalysed by homoserine dehydrogenase: ThrA.

Compounds on the reference map, across all species:
Acetyl-CoA; 2-Oxoglutarate; L-Lysine; L-Aspartate; L-Homoserine; 2-Oxoadipate; L-Aspartate 4-semialdehyde; N6-(L-1,3-Dicarboxypropyl)-L-lysine; LL-2,6-Diaminoheptanedioate; meso-2,6-Diaminoheptanedioate; L-2-Aminoadipate; (R)-2-Hydroxybutane-1,2,4-tricarboxylate; 4-Phospho-L-aspartate; L-2-Amino-6-oxoheptanedioate; 2,3,4,5-Tetrahydrodipicolinate; (Z)-But-1-ene-1,2,4-tricarboxylate; L-2-Aminoadipate 6-semialdehyde; N6-Acetyl-LL-2,6-diaminoheptanedioate; N-Succinyl-LL-2,6-diaminoheptanedioate; N-Succinyl-2-L-amino-6-oxoheptanedioate; UDP-N-acetylmuramoyl-L-alanyl-gamma-D-glutamyl-meso-2,6-diaminopimelate; UDP-N-acetylmuramoyl-L-alanyl-D-glutamyl-6-carboxy-L-lysyl-D-alanyl-D-alanine; alpha-Aminoadipoyl-S-acyl enzyme; N-Acetyl-L-2-amino-6-oxopimelate; L-2-Aminoadipate adenylate; Homoisocitrate; L-Pyrrolysine; LysW-gamma-L-alpha-aminoadipate; LysW-gamma-L-alpha-aminoadipyl 6-phosphate; LysW-gamma-L-alpha-aminoadipate 6-semialdehyde; LysW-gamma-L-lysine; (2S,4S)-4-Hydroxy-2,3,4,5-tetrahydrodipicolinate; (2R,3R)-3-Methylornithine; (2R,3R)-3-Methylornithinyl-N6-lysine; (2R,3R)-3-Methylglutamyl-5-semialdehyde-N6-lysine

Modules complete in this genome:
  Lysine biosynthesis, DAP dehydrogenase pathway, aspartate => lysine (M00526)
  Lysine biosynthesis, DAP aminotransferase pathway, aspartate => lysine (M00527)

Related pathways:
  Glycolysis / Gluconeogenesis; Citrate cycle (TCA cycle); Alanine, aspartate and glutamate metabolism; Glycine, serine and threonine metabolism; Peptidoglycan biosynthesis; Pyruvate metabolism
